Photosynthesis > calvin cycle > ribulose-1,5-bisphosphat carboxylase/oxygenase (RuBisCo) activity > RuBisCo assembly > CPN60 chaperonin heterodimer > subunit beta
Cenchrus purpureus, MapMan bin assignment (PLAZA 5.0)

Identifier: 1.2.1.2.1.2
Parent bin: Photosynthesis > calvin cycle > ribulose-1,5-bisphosphat carboxylase/oxygenase (RuBisCo) activity > RuBisCo assembly > CPN60 chaperonin heterodimer

Genes assigned to this bin (7):
GWHGAORA014828 GWHGAORA015656 GWHGAORA017658 GWHGAORA022847 GWHGAORA053898 GWHGAORA057907 GWHGAORA061776
